Organism: Candidatus Photodesmus katoptron Akat1. Proteins placed by automatic annotation (unreviewed entries).

Sub-pathway: ADP-L-glycero-beta-D-manno-heptose from D-glycero-beta-D-manno-heptose 7-phosphate
Step 1 of 4: D-glycero-beta-D-manno-heptose-7-phosphate kinase (EC 2.7.1.167); D-glycero-beta-D-manno-heptose 1-phosphate adenylyltransferase (EC 2.7.7.70). Genes: rfaE (O1U_0262, S3DJE5)
  D-glycero-beta-D-manno-heptose 7-phosphate + ATP = D-glycero-beta-D-manno-heptose 1,7-bisphosphate + ADP + H(+) [RHEA:27473]
  D-glycero-beta-D-manno-heptose 1-phosphate + ATP + H(+) = ADP-D-glycero-beta-D-manno-heptose + diphosphate [RHEA:27465]
Step 4 of 4: ADP-glyceromanno-heptose 6-epimerase (EC 5.1.3.20). Genes: rfaD (O1U_0404, S3E179)
  ADP-D-glycero-beta-D-manno-heptose = ADP-L-glycero-beta-D-manno-heptose [RHEA:17577]

Pathway: ADP-L-glycero-beta-D-manno-heptose biosynthesis (nucleotide-sugar biosynthesis) in Candidatus Photodesmus katoptron Akat1.
